Organism: Candidatus Competibacteraceae bacterium, genome GCA_016699715.1 (Gammaproteobacteria); 9 of 9 orthologous groups of one pathway present.

- LpxA, Acyl-[acyl carrier protein]--UDP-N-acetylglucosamine O-acyltransferase (COG1043; EC 2.3.1.129): IPM89_07110 (QQS55545.1, 257 aa)
- LpxC, UDP-3-O-acyl-N-acetylglucosamine deacetylase (COG0774; EC 3.5.1.108): IPM89_09970 (QQS53238.1, 304 aa)
- LpxD, UDP-3-O-[3-hydroxymyristoyl] glucosamine N-acyltransferase (COG1044; EC 2.3.1.191): IPM89_07120 (QQS55546.1, 342 aa)
- LpxB, Lipid A disaccharide synthetase (COG0763; EC 2.4.1.182): IPM89_07105 (QQS55544.1, 380 aa)
- LpxK, Tetraacyldisaccharide-1-P 4'-kinase (Lipid A 4'-kinase) (COG1663; EC 2.7.1.130): IPM89_04310 (QQS55054.1, 350 aa)
- KdsA, 3-deoxy-D-manno-octulosonic acid (KDO) 8-phosphate synthase (COG2877; EC 2.5.1.55): IPM89_12425 (QQS55909.1, 279 aa)
- KdsB, CMP-2-keto-3-deoxyoctulosonic acid synthetase (COG1212; EC 2.7.7.38): IPM89_04320 (QQS55056.1, 278 aa)
- KdtA, 3-deoxy-D-manno-octulosonic-acid transferase (COG1519; EC 2.4.99.12;EC 2.4.99.13): IPM89_10885 (QQS53393.1, 433 aa)
- LpxP, Palmitoleoyl-ACP: Kdo2-lipid-IV acyltransferase (COG1560; EC 2.3.1.242): IPM89_13080 (QQS53774.1, 293 aa), IPM89_13180 (QQS55923.1, 303 aa)

Pathway or system: Lipid A biosynthesis.
